Sphingolipid metabolism in Gadus morhua

Class: Lipid metabolism. Proteins placed by automatic annotation (unreviewed entries).

Member: sphingomyelin phosphodiesterase (EC 3.1.4.12). Genes: smpd5 (A0A8C4Z5U5), smpd3 (A0A8C5B682)
  a sphingomyelin + H2O = phosphocholine + an N-acylsphing-4-enine + H(+) [RHEA:19253]
  N-(hexadecanoyl)-sphing-4-enine-1-phosphocholine + H2O = N-hexadecanoylsphing-4-enine + phosphocholine + H(+) [RHEA:45644]
Member: ceramidase (EC 3.5.1.23). Genes: acer3 (A0A8C4Z9U3), ACER1 (A0A8C4ZCX9), acer2 (A0A8C5F7N6)
  an N-acylsphing-4-enine + H2O = sphing-4-enine + a fatty acid [RHEA:20856]
  N-(9Z-octadecenoyl)-sphing-4-enine + H2O = sphing-4-enine + (9Z)-octadecenoate [RHEA:41299]
  an N-acylsphinganine + H2O = sphinganine + a fatty acid [RHEA:33551]
Member. Genes: ENSGMOG00000002912.2 (A0A8C4Z015), ENSGMOG00000006529.2 (A0A8C4Z474), ENSGMOG00000006087.2 (A0A8C4Z7H0), cers5 (A0A8C4ZGF4), CERS6 (A0A8C4ZJU8), CERS3 (A0A8C4ZN53), LOC115552527 (A0A8C5AXY0), cers3b (A0A8C5C395), cers4b (A0A8C5F9N7)
  sphinganine + octadecanoyl-CoA = N-(octadecanoyl)-sphinganine + CoA + H(+) [RHEA:36547]
Member. Genes: ugcg (A0A8C4Z1K4)
  UDP-alpha-D-xylose + an N-acylsphing-4-enine = a beta-D-xylosyl-(1<->1')-N-acylsphing-4-enine + UDP + H(+) [RHEA:70243]
  N-(9Z-octadecenoyl)-sphing-4-enine + UDP-alpha-D-xylose = beta-D-xylosyl-(1<->1')-N-(9Z-octadecenoyl)-sphing-4-enine + UDP + H(+) [RHEA:70247]
Other members. Genes: ENSGMOG00000029263.1 (A0A8C5B7V2), sptssa (A0A8C5BJD7)
